Pentose phosphate pathway in Gemmata obscuriglobus

Class: Carbohydrate degradation. Proteins placed by automatic annotation (unreviewed entries).

Sub-pathway: D-ribose 5-phosphate from D-ribulose 5-phosphate (non-oxidative stage)
Step 1 of 1: ribose-5-phosphate isomerase (EC 5.3.1.6). Genes: rpiA (C1280_15815, A0A2Z3GY19)
  aldehydo-D-ribose 5-phosphate = D-ribulose 5-phosphate [RHEA:14657]

Sub-pathway: D-glyceraldehyde 3-phosphate and beta-D-fructose 6-phosphate from D-ribose 5-phosphate and D-xylulose 5-phosphate (non-oxidative stage)
Step 2 of 3: transaldolase (EC 2.2.1.2). Genes: tal (C1280_19470, A0A2Z3HCH7)
  D-sedoheptulose 7-phosphate + D-glyceraldehyde 3-phosphate = D-erythrose 4-phosphate + beta-D-fructose 6-phosphate [RHEA:17053]

Sub-pathway: D-ribulose 5-phosphate from D-glucose 6-phosphate (oxidative stage)
Step 1 of 3: glucose-6-phosphate dehydrogenase (NADP(+)) (EC 1.1.1.49); glucose-6-phosphate dehydrogenase [NAD(P)(+)] (EC 1.1.1.363). Genes: zwf (C1280_03050, A0A2Z3GX58)
  D-glucose 6-phosphate + NADP(+) = 6-phospho-D-glucono-1,5-lactone + NADPH + H(+) [RHEA:15841]
Step 3 of 3: phosphogluconate dehydrogenase (NADP(+)-dependent, decarboxylating) (EC 1.1.1.44). Genes: C1280_36810 (A0A2Z3H8H0)
  6-phospho-D-gluconate + NADP(+) = D-ribulose 5-phosphate + CO2 + NADPH [RHEA:10116]
